ABC transporters - Gracilibacillus salinarum
KEGG pathway gsm02010
Organism: Gracilibacillus salinarum (Prokaryotes > Bacteria > Bacilli > Gracilibacillus)
Projected from a reference pathway through KEGG orthologs, so not all of it need apply to this organism.
Class: Environmental Information Processing > Membrane transport

The ATP-binding cassette (ABC) transporters form one of the largest known protein families, and are widespread in bacteria, archaea, and eukaryotes. They couple ATP hydrolysis to active transport of a wide variety of substrates such as ions, sugars, lipids, sterols, peptides, proteins, and drugs. The structure of a prokaryotic ABC transporter usually consists of three components; typically two integral membrane proteins each having six transmembrane segments, two peripheral proteins that bind and hydrolyze ATP, and a periplasmic (or lipoprotein) substrate-binding protein. Many of the genes for the three components form operons as in fact observed in many bacterial and archaeal genomes. On the other hand, in a typical eukaryotic ABC transporter, the membrane spanning protein and the ATP-binding protein are fused, forming a multi-domain protein with the membrane-spanning domain (MSD) and the nucleotide-binding domain (NBD).

## Interactions and regulation (reference wiring, genes placed by orthology)
  Orthophosphate is linked to the complex of pstA + pstC + MUN87_03680 [pstS] (relation type not given).
  L-Glutamine is linked to the complex of MUN87_10810 [glnQ]/MUN87_11500 [glnQ] + MUN87_11510 [glnH] (relation type not given).
  Orthophosphoric monoester is linked to the complex of phnC + phnE/MUN87_19170 [phnE] + MUN87_10465 [phnD]/MUN87_15630 [phnD]/MUN87_19155 [phnD] (relation type not given).
  Alkanesulfonate is linked to the complex of MUN87_21730 [ssuB] + MUN87_21725 [ssuC] + MUN87_21720 [ssuA] (relation type not given).
  Fe3+ is linked to the complex of MUN87_18845 [afuC] + MUN87_18850 [afuB] + MUN87_18855 [afuA] (relation type not given).
  Molybdate is linked to the complex of modB + modA (relation type not given).
  L-Cystine is linked to the complex of MUN87_10600 [tcyC] + MUN87_10605 [tcyB]/MUN87_18015 [tcyB] + MUN87_10610 [tcyA]/MUN87_18010 [tcyA] (relation type not given).
  L-Amino acid is linked to the complex of MUN87_17425 [aapP] + MUN87_17430 [aapM] + MUN87_17440 [aapJ] (relation type not given).
  Maltose/Maltodextrin is linked to ugpC (relation type not given).
  Betaine/Choline/L-Proline is linked to the complex of MUN87_11550 [proV]/MUN87_20235 [proV] + MUN87_11555 [proW]/MUN87_20240 [proW] + MUN87_11560 [proX]/MUN87_17265 [proX]/MUN87_20245 [proX] (relation type not given).
  Betaine/Choline/L-Proline is linked to the complex of MUN87_15425 [opuA] + opuFB (relation type not given).
  Galactose oligosaccharide/Cyclomaltodextrin/Maltodextrin is linked to the complex of ugpC + MUN87_10320 [ganQ] + MUN87_10325 [ganP] + MUN87_10330 [cycB] (relation type not given).
  Melibiose/Raffinose/Isomaltotriose is linked to the complex of ugpC + MUN87_07410 [msmG] group (MUN87_07410 [msmG], MUN87_08645 [msmG], MUN87_10395 [msmG], MUN87_13265 [msmG], MUN87_19255 [msmG], MUN87_20745 [msmG]) + MUN87_07415 [msmF] group (MUN87_07415 [msmF], MUN87_08650 [msmF], MUN87_10400 [msmF], MUN87_13270 [msmF], MUN87_19250 [msmF], MUN87_20740 [msmF], MUN87_21185 [msmF]) + MUN87_07420 [msmE] group (MUN87_07420 [msmE], MUN87_08655 [msmE], MUN87_08920 [msmE], MUN87_10405 [msmE], MUN87_19240 [msmE], MUN87_20735 [msmE]) (relation type not given).
  Lactose/L-Arabinose is linked to the complex of MUN87_10375 [lacG]/MUN87_11110 [lacG]/MUN87_11625 [lacG] + MUN87_08915 [lacF] group (MUN87_08915 [lacF], MUN87_10370 [lacF], MUN87_11115 [lacF], MUN87_11630 [lacF]) + MUN87_10365 [lacE]/MUN87_11120 [lacE]/MUN87_11635 [lacE] (relation type not given).
  Mannitol/D-Sorbitol is linked to ugpC (relation type not given).
  D-Methionine is linked to the complex of MUN87_08130 [metN]/MUN87_17905 [metN] + MUN87_08125 [metI]/MUN87_17900 [metI] + MUN87_08120 [metQ]/MUN87_17895 [metQ] (relation type not given).
  Sucrose/Maltose/alpha,alpha-Trehalose is linked to ugpC (relation type not given).
  Aldotetraouronic acid is linked to the complex of MUN87_08710 [lplC] group (MUN87_08710 [lplC], MUN87_05790 [lplC], MUN87_07680 [lplC], MUN87_08555 [lplC], MUN87_21075 [lplC], MUN87_21085 [lplC], MUN87_21165 [lplC], MUN87_15600 [lplC]) + MUN87_07685 [lplB] group (MUN87_07685 [lplB], MUN87_08560 [lplB], MUN87_19935 [lplB], MUN87_05795 [lplB], MUN87_08715 [lplB], MUN87_21070 [lplB], MUN87_21080 [lplB], MUN87_21160 [lplB]) + MUN87_05800 [lplA] group (MUN87_05800 [lplA], MUN87_08550 [lplA], MUN87_10110 [lplA], MUN87_15615 [lplA], MUN87_19945 [lplA], MUN87_19950 [lplA], MUN87_21065 [lplA], MUN87_21090 [lplA], MUN87_21170 [lplA]) (relation type not given).
  Oligopeptide is linked to the complex of MUN87_06410 [oppF] + MUN87_06415 [oppD]/MUN87_08085 [oppD] + MUN87_06420 [oppC]/MUN87_08090 [oppC] + MUN87_06425 [oppB]/MUN87_08095 [oppB] + MUN87_06430 [oppA]/MUN87_08100 [oppA] (relation type not given).
  alpha,alpha-Trehalose/Maltose is linked to the complex of MUN87_08910 [thuG] + MUN87_19060 [thuE] (relation type not given).
  Cellobiose is linked to the complex of ugpC + MUN87_21270 [cebG] + MUN87_21265 [cebF] + MUN87_21260 [cebE] (relation type not given).
  Chitobiose is linked to MUN87_17020 [chiF] (relation type not given).
  alpha-1,5-L-Arabinobiose/alpha-1,5-L-Arabinotriose/alpha-1,5-L-Arabinotetraose is linked to the complex of ugpC + MUN87_10690 [araQ] + MUN87_10695 [araP] + MUN87_10680 [araN] (relation type not given).
  Chitobiose is linked to ugpC (relation type not given).
  Xylobiose is linked to MUN87_13285 [bxlE] (relation type not given).
  Coelichelin/Fe-enterobactin is linked to the complex of MUN87_13060 [fagD] + MUN87_13065 [fepD] + MUN87_13075 [fepC] + MUN87_13070 [fepG] (relation type not given).
  Fe(III)hydroxamate is linked to the complex of MUN87_21785 [fhuD] + MUN87_21790 [fhuB] (relation type not given).
  D-Glucose/D-Mannose is linked to ugpC (relation type not given).
  Adenosine/Inosine/Uridine is linked to the complex of MUN87_19705 [bmpA] + MUN87_19720 [nupC] + MUN87_19710 [nupA] + MUN87_19715 [nupB] (relation type not given).
  Zinc cation is linked to the complex of MUN87_22060 [znuC] + MUN87_22055 [znuB] + MUN87_05945 [znuA]/MUN87_15275 [znuA]/MUN87_15285 [znuA] (relation type not given).
  Zinc cation/Manganese/Fe2+ is linked to the complex of MUN87_12385 [troB] + MUN87_12375 [troD] + MUN87_12380 [troC] + MUN87_12390 [troA] (relation type not given).
  AI-2/D-Ribose/D-Xylose is linked to the complex of MUN87_08995 [rbsA]/MUN87_11085 [rbsA] + MUN87_08985 [rbsC]/MUN87_08990 [rbsC]/MUN87_11090 [rbsC] + MUN87_11095 [rbsB]/MUN87_15655 [rbsB] (relation type not given).
  Biotin is linked to MUN87_11825 [bioY] (relation type not given).
  D-Rhamnose is linked to MUN87_08980 [rhaS] (relation type not given).
  Biotin is linked to the complex of MUN87_07500 [ecfT]/MUN87_14520 [ecfT]/MUN87_02505 [ecfT] + MUN87_14510 [ecfA1] + MUN87_11825 [bioY] + MUN87_14515 [ecfA2] (relation type not given).
  sn-Glycerol 3-phosphate is linked to the complex of MUN87_17030 [ugpC]/MUN87_00245 [ugpC] + MUN87_17025 [ugpE]/MUN87_00235 [ugpE] + MUN87_00240 [ugpA] + MUN87_17015 [ugpB]/MUN87_00230 [ugpB] (relation type not given).

## Genes
  MUN87_21720: aliphatic sulfonate ABC transporter substrate-binding protein [K15553]
  MUN87_21725: ABC transporter permease [K15554]
  MUN87_21730: ABC transporter ATP-binding protein [K15555; EC 7.6.2.14]
  modA (MUN87_17300): molybdate ABC transporter substrate-binding protein [K02020]
  modB (MUN87_17305): molybdate ABC transporter permease subunit [K02018]
  MUN87_18855: ABC transporter substrate-binding protein [K02012]
  MUN87_18850: iron ABC transporter permease [K02011]
  MUN87_18845: ABC transporter ATP-binding protein [K02010; EC 7.2.2.7]
  MUN87_11560: glycine betaine ABC transporter substrate-binding protein [K02002]
  MUN87_17265: glycine/betaine ABC transporter [K02002]
  MUN87_20245: glycine betaine ABC transporter substrate-binding protein [K02002]
  MUN87_11555: proline/glycine betaine ABC transporter permease [K02001]
  MUN87_20240: proline/glycine betaine ABC transporter permease [K02001]
  MUN87_11550: glycine betaine/L-proline ABC transporter ATP-binding protein [K02000; EC 7.6.2.9]
  MUN87_20235: glycine betaine/L-proline ABC transporter ATP-binding protein [K02000; EC 7.6.2.9]
  opuFB (MUN87_15420): osmoprotectant update ABC transporter permease/substrate-binding subunit OpuFB [K05845, K05846]
  MUN87_15425: ABC transporter ATP-binding protein [K05847; EC 7.6.2.9]
  ugpC (MUN87_07030): sn-glycerol-3-phosphate ABC transporter ATP-binding protein UgpC [K10112; EC 7.5.2.-]
  MUN87_10330: extracellular solute-binding protein [K15770]
  MUN87_10325: ABC transporter permease subunit [K15771]
  MUN87_10320: sugar ABC transporter permease [K15772]
  MUN87_07420: extracellular solute-binding protein [K10117]
  MUN87_08655: extracellular solute-binding protein [K10117]
  MUN87_08920: extracellular solute-binding protein [K10117]
  MUN87_10405: extracellular solute-binding protein [K10117]
  MUN87_19240: extracellular solute-binding protein [K10117]
  MUN87_20735: ABC transporter substrate-binding protein [K10117]
  MUN87_07415: sugar ABC transporter permease [K10118]
  MUN87_08650: sugar ABC transporter permease [K10118]
  MUN87_10400: sugar ABC transporter permease [K10118]
  MUN87_13270: sugar ABC transporter permease [K10118]
  MUN87_19250: sugar ABC transporter permease [K10118]
  MUN87_20740: sugar ABC transporter permease [K10118]
  MUN87_21185: sugar ABC transporter permease [K10118]
  MUN87_07410: carbohydrate ABC transporter permease [K10119]
  MUN87_08645: carbohydrate ABC transporter permease [K10119]
  MUN87_10395: carbohydrate ABC transporter permease [K10119]
  MUN87_13265: carbohydrate ABC transporter permease [K10119]
  MUN87_19255: carbohydrate ABC transporter permease [K10119]
  MUN87_20745: carbohydrate ABC transporter permease [K10119]
  MUN87_10365: ABC transporter substrate-binding protein [K10188]
  MUN87_11120: extracellular solute-binding protein [K10188]
  MUN87_11635: ABC transporter substrate-binding protein [K10188]
  MUN87_08915: sugar ABC transporter permease [K10189]
  MUN87_10370: sugar ABC transporter permease [K10189]
  MUN87_11115: sugar ABC transporter permease [K10189]
  MUN87_11630: sugar ABC transporter permease [K10189]
  MUN87_10375: carbohydrate ABC transporter permease [K10190]
  MUN87_11110: carbohydrate ABC transporter permease [K10190]
  MUN87_11625: carbohydrate ABC transporter permease [K10190]
  MUN87_05800: extracellular solute-binding protein [K17318]
  MUN87_08550: extracellular solute-binding protein [K17318]
  MUN87_10110: extracellular solute-binding protein [K17318]
  MUN87_15615: hypothetical protein [K17318]
  MUN87_19945: extracellular solute-binding protein [K17318]
  MUN87_19950: extracellular solute-binding protein [K17318]
  MUN87_21065: ABC transporter substrate-binding protein [K17318]
  MUN87_21090: extracellular solute-binding protein [K17318]
  MUN87_21170: ABC transporter substrate-binding protein [K17318]
  MUN87_07685: ABC transporter permease subunit [K17319]
  MUN87_08560: ABC transporter permease subunit [K17319]
  MUN87_19935: ABC transporter permease subunit [K17319]
  MUN87_05795: sugar ABC transporter permease [K17319]
  MUN87_08715: ABC transporter permease subunit [K17319]
  MUN87_21070: ABC transporter permease subunit [K17319]
  MUN87_21080: ABC transporter permease subunit [K17319]
  MUN87_21160: ABC transporter permease subunit [K17319]
  MUN87_08710: carbohydrate ABC transporter permease [K17320]
  MUN87_05790: carbohydrate ABC transporter permease [K17320]
  MUN87_07680: carbohydrate ABC transporter permease [K17320]
  MUN87_08555: carbohydrate ABC transporter permease [K17320]
  MUN87_21075: carbohydrate ABC transporter permease [K17320]
  MUN87_21085: carbohydrate ABC transporter permease [K17320]
  MUN87_21165: carbohydrate ABC transporter permease [K17320]
  MUN87_15600: carbohydrate ABC transporter permease [K17320]
  MUN87_19060: extracellular solute-binding protein [K10236]
  MUN87_08910: carbohydrate ABC transporter permease [K10238]
  MUN87_21260: extracellular solute-binding protein [K10240]
  MUN87_21265: sugar ABC transporter permease [K10241]
  MUN87_21270: carbohydrate ABC transporter permease [K10242]
  MUN87_17020: sugar ABC transporter permease [K17245]
  MUN87_10680: ABC transporter substrate-binding protein [K17234]
  MUN87_10695: sugar ABC transporter permease [K17235]
  MUN87_10690: carbohydrate ABC transporter permease [K17236]
  MUN87_13285: extracellular solute-binding protein [K17326]
  MUN87_15730: sugar-binding protein [K10546]
  MUN87_15740: sugar ABC transporter permease [K10547]
  MUN87_15735: ATP-binding cassette domain-containing protein [K10548; EC 7.5.2.-]
  MUN87_19705: BMP family protein [K07335]
  MUN87_19715: ABC transporter permease [K23535]
  MUN87_19720: ABC transporter permease [K23536]
  MUN87_19710: ABC transporter ATP-binding protein [K23537]
  MUN87_11095: substrate-binding domain-containing protein [K10439]
  MUN87_15655: substrate-binding domain-containing protein [K10439]
  MUN87_08985: ABC transporter permease [K10440]
  MUN87_08990: ABC transporter permease [K10440]
  MUN87_11090: ABC transporter permease [K10440]
  MUN87_08995: sugar ABC transporter ATP-binding protein [K10441; EC 7.5.2.7]
  MUN87_11085: sugar ABC transporter ATP-binding protein [K10441; EC 7.5.2.7]
  MUN87_08980: autoinducer 2 ABC transporter substrate-binding protein [K10559]
  MUN87_17015: extracellular solute-binding protein [K05813]
  MUN87_00230: ABC transporter substrate-binding protein [K05813]
  MUN87_00240: sugar ABC transporter permease [K05814]
  MUN87_17025: carbohydrate ABC transporter permease [K05815]
  MUN87_00235: carbohydrate ABC transporter permease [K05815]
  MUN87_17030: ABC transporter ATP-binding protein [K05816; EC 7.6.2.10]
  MUN87_00245: ABC transporter ATP-binding protein [K05816; EC 7.6.2.10]
  MUN87_03680: PstS family phosphate ABC transporter substrate-binding protein [K02040]
  pstC (MUN87_03675): phosphate ABC transporter permease subunit PstC [K02037]
  pstA (MUN87_03670): phosphate ABC transporter permease PstA [K02038]
  MUN87_10465: phosphate/phosphite/phosphonate ABC transporter substrate-binding protein [K02044]
  MUN87_15630: PhnD/SsuA/transferrin family substrate-binding protein [K02044]
  MUN87_19155: phosphate/phosphite/phosphonate ABC transporter substrate-binding protein [K02044]
  phnE (MUN87_10475): phosphonate ABC transporter, permease protein PhnE [K02042]
  phnE (MUN87_10480): phosphonate ABC transporter, permease protein PhnE [K02042]
  phnE (MUN87_15640): phosphonate ABC transporter, permease protein PhnE [K02042]
  phnE (MUN87_15645): phosphonate ABC transporter, permease protein PhnE [K02042]
  phnE (MUN87_19165): phosphonate ABC transporter, permease protein PhnE [K02042]
  MUN87_19170: ABC transporter permease subunit [K02042]
  phnC (MUN87_10470): phosphonate ABC transporter ATP-binding protein [K02041; EC 7.3.2.2]
  phnC (MUN87_15635): phosphonate ABC transporter ATP-binding protein [K02041; EC 7.3.2.2]
  phnC (MUN87_19160): phosphonate ABC transporter ATP-binding protein [K02041; EC 7.3.2.2]
  MUN87_11510: transporter substrate-binding domain-containing protein [K10036]
  MUN87_10810: amino acid ABC transporter ATP-binding protein [K10038; EC 7.4.2.1]
  MUN87_11500: amino acid ABC transporter ATP-binding protein [K10038; EC 7.4.2.1]
  MUN87_17440: amino acid ABC transporter substrate-binding protein [K09969]
  MUN87_17430: amino acid ABC transporter permease [K09971]
  MUN87_17425: amino acid ABC transporter ATP-binding protein [K09972; EC 7.4.2.1]
  MUN87_10610: amino acid ABC transporter substrate-binding protein [K02424]
  MUN87_18010: transporter substrate-binding domain-containing protein [K02424]
  MUN87_10605: amino acid ABC transporter permease [K10009]
  MUN87_18015: amino acid ABC transporter permease [K10009]
  MUN87_10600: amino acid ABC transporter ATP-binding protein [K10010; EC 7.4.2.1]
  MUN87_08120: MetQ/NlpA family ABC transporter substrate-binding protein [K02073]
  MUN87_17895: MetQ/NlpA family ABC transporter substrate-binding protein [K02073]
  MUN87_08125: ABC transporter permease [K02072]
  MUN87_17900: ABC transporter permease [K02072]
  MUN87_08130: methionine ABC transporter ATP-binding protein [K02071]
  MUN87_17905: methionine ABC transporter ATP-binding protein [K02071]
  MUN87_06430: peptide ABC transporter substrate-binding protein [K15580]
  MUN87_08100: peptide ABC transporter substrate-binding protein [K15580]
  MUN87_06425: ABC transporter permease [K15581]
  MUN87_08095: ABC transporter permease [K15581]
  MUN87_06420: ABC transporter permease [K15582]
  MUN87_08090: ABC transporter permease [K15582]
  MUN87_06415: ABC transporter ATP-binding protein [K15583]
  MUN87_08085: ABC transporter ATP-binding protein [K15583]
  MUN87_06410: ATP-binding cassette domain-containing protein [K10823]
  MUN87_13060: iron-siderophore ABC transporter substrate-binding protein [K25286]
  MUN87_13065: iron ABC transporter permease [K23186]
  MUN87_13070: iron chelate uptake ABC transporter family permease subunit [K23187]
  MUN87_13075: ABC transporter ATP-binding protein [K23188; EC 7.2.2.17, 7.2.2.-]
  MUN87_21785: ABC transporter substrate-binding protein [K23227]
  MUN87_21790: iron ABC transporter permease [K23228]
  MUN87_05945: zinc ABC transporter substrate-binding protein [K09815]
  MUN87_15275: ZinT/AdcA family metal-binding protein [K09815]
  MUN87_15285: zinc ABC transporter substrate-binding protein [K09815]
  MUN87_22055: metal ABC transporter permease [K09816]
  MUN87_22060: metal ABC transporter ATP-binding protein [K09817; EC 7.2.2.20]
  MUN87_12390: zinc ABC transporter substrate-binding protein [K11707]
  MUN87_12380: metal ABC transporter permease [K11708]
  MUN87_12375: metal ABC transporter permease [K11709]
  MUN87_12385: metal ABC transporter ATP-binding protein [K11710; EC 7.2.2.5]
  MUN87_11825: biotin transporter BioY [K03523]
  MUN87_07500: energy-coupling factor transporter transmembrane protein EcfT [K16785]
  MUN87_14520: energy-coupling factor transporter transmembrane protein EcfT [K16785]
  MUN87_02505: energy-coupling factor transporter transmembrane protein EcfT [K16785]
  MUN87_14510: energy-coupling factor transporter ATPase [K16786; EC 7.-.-.-]
  MUN87_14515: energy-coupling factor transporter ATPase [K16787; EC 7.-.-.-]
  MUN87_13110: ABC transporter permease [K20460]
  MUN87_13115: ABC transporter permease [K20461]
  MUN87_13105: ABC transporter ATP-binding protein [K20459]
  MUN87_15345: ABC transporter permease [K19341]
  MUN87_15340: ABC transporter ATP-binding protein [K19340]
  ftsX (MUN87_21565): permease-like cell division protein FtsX [K09811]
  MUN87_00320: ABC transporter ATP-binding protein [K16921]
  MUN87_04825: ABC transporter transmembrane domain-containing protein [K18889]
  MUN87_00560: ABC transporter ATP-binding protein/permease [K18889]
  MUN87_04820: ABC transporter ATP-binding protein/permease [K18890]
  MUN87_00565: ABC transporter ATP-binding protein/permease [K18890]
  MUN87_13145: ABC transporter ATP-binding protein/permease [K18104; EC 7.6.2.2]
  MUN87_10460: ABC transporter ATP-binding protein/permease [K18887]
  MUN87_08360: ABC transporter ATP-binding protein/permease [K18888]
  MUN87_10455: ABC transporter ATP-binding protein/permease [K18888]
  abc-f (MUN87_10445): ABC-F type ribosomal protection protein [K18231]
  abc-f (MUN87_15745): ABC-F type ribosomal protection protein [K18231]
